Lipoprotein biosynthesis (signal peptide cleavage) in Pseudomonas rhizosphaerae

Class: Protein modification. Proteins placed by automatic annotation (unreviewed entries).

Other members. Genes: lspA (LT40_19775, A0A089Z191)
